Porphyrin metabolism - Aestuarium zhoushanense
KEGG pathway rbz00860
Organism: Aestuarium zhoushanense (Prokaryotes > Bacteria > Alphaproteobacteria > Aestuarium)
Derived from the reference map by orthology, which does not show that the pathway is active here.
Class: Metabolism > Metabolism of cofactors and vitamins

Porphyrins are a group of chemical compounds with the backbone ring structure consisting of four linked pyrrole units. Metal complexes of porphyrins, as well as those of corrinoids with the one-carbon shorter ring structure, play important biological roles. They include iron-containing heme, magnesium-containing chlorophyll, nickel-containing coenzyme F430 and cobalt-containing cobamide (such as vitamin B12 coenzyme) as shown in this map.

Cobalamin biosynthesis, cobyrinate a,c-diamide => cobalamin (module M00122, complete in this genome)
(1) Cob(II)yrinate a,c diamide => Adenosyl cobyrinate a,c diamide. 2 ATP + 2 Cob(II)yrinate a,c diamide + [Reduced NADPH---hemoprotein reductase] <=> 2 Triphosphate + 2 Adenosyl cobyrinate a,c diamide + [Oxidized NADPH---hemoprotein reductase] (R12184, EC 2.5.1.17). Catalysed by cob(I)alamin adenosyltransferase: B9057_00855; cob(I)alamin adenosyltransferase: B9057_00395.
(2) Adenosyl cobyrinate a,c diamide => Adenosyl cobyrinate hexaamide. Adenosyl cobyrinate a,c diamide + 4 L-Glutamine + 4 ATP + 4 H2O <=> Adenosyl cobyrinate hexaamide + 4 L-Glutamate + 4 Orthophosphate + 4 ADP (R05225, EC 6.3.5.10). Catalysed by adenosylcobyric acid synthase: B9057_10360.
(3) Adenosyl cobyrinate hexaamide => Adenosyl cobinamide. ATP + Adenosyl cobyrinate hexaamide + (R)-1-Aminopropan-2-ol <=> ADP + Orthophosphate + Adenosyl cobinamide (R07302, EC 6.3.1.10). Catalysed by cobalamin biosynthesis protein CobC: B9057_00455; adenosylcobinamide-phosphate synthase: B9057_00450.
(4) Adenosyl cobinamide => Adenosyl cobinamide phosphate. Adenosyl cobinamide + ATP <=> Adenosyl cobinamide phosphate + ADP (R05221, EC 2.7.1.156). Catalysed by adenosylcobinamide kinase / adenosylcobinamide-phosphate guanylyltransferase: B9057_02355. Alternatively: Adenosyl cobinamide + GTP <=> Adenosyl cobinamide phosphate + GDP (R06558, EC 2.7.1.156). Catalysed by adenosylcobinamide kinase / adenosylcobinamide-phosphate guanylyltransferase: B9057_02355.
  Alternative to steps 3-4: Adenosyl cobyrinate hexaamide => Adenosyl cobinamide phosphate. Adenosyl cobyrinate hexaamide + D-1-Aminopropan-2-ol O-phosphate + ATP <=> Adenosyl cobinamide phosphate + ADP + Orthophosphate (R06529, EC 6.3.1.10). Catalysed by cobalamin biosynthesis protein CobC: B9057_00455; adenosylcobinamide-phosphate synthase: B9057_00450.
(5) Adenosyl cobinamide phosphate => Adenosine-GDP-cobinamide. Adenosyl cobinamide phosphate + GTP <=> Adenosine-GDP-cobinamide + Diphosphate (R05222, EC 2.7.7.62). Catalysed by adenosylcobinamide kinase / adenosylcobinamide-phosphate guanylyltransferase: B9057_02355.
(6) New starting compound: Dimethylbenzimidazole => N1-(5-Phospho-alpha-D-ribosyl)-5,6-dimethylbenzimidazole. Nicotinate D-ribonucleotide + Dimethylbenzimidazole <=> Nicotinate + N1-(5-Phospho-alpha-D-ribosyl)-5,6-dimethylbenzimidazole + H+ (R04148, EC 2.4.2.21). Catalysed by nicotinate-nucleotide--dimethylbenzimidazole phosphoribosyltransferase: B9057_10740.
(7) N1-(5-Phospho-alpha-D-ribosyl)-5,6-dimethylbenzimidazole => alpha-Ribazole. N1-(5-Phospho-alpha-D-ribosyl)-5,6-dimethylbenzimidazole + H2O <=> alpha-Ribazole + Orthophosphate (R04594, EC 3.1.3.73). Catalysed by alpha-ribazole phosphatase: B9057_02350.
(8) Adenosine-GDP-cobinamide + alpha-Ribazole => Cobamide coenzyme. Cobamide coenzyme + GMP <=> Adenosine-GDP-cobinamide + alpha-Ribazole (R05223, EC 2.7.8.26). Catalysed by adenosylcobinamide-GDP ribazoletransferase: B9057_10745.

Cobalamin biosynthesis, anaerobic, uroporphyrinogen III => sirohydrochlorin => cobyrinate a,c-diamide (module M00924, partly present)
(1) Uroporphyrinogen III => Precorrin 2. 2 S-Adenosyl-L-methionine + Uroporphyrinogen III <=> 2 S-Adenosyl-L-homocysteine + Precorrin 2 (R03194, EC 2.1.1.107). Catalysed by uroporphyrin-III C-methyltransferase / precorrin-2 dehydrogenase / sirohydrochlorin ferrochelatase: B9057_09925, B9057_07990; uroporphyrin-III C-methyltransferase: B9057_07305.
(2) Precorrin 2 => Sirohydrochlorin. Precorrin 2 + NAD+ <=> Sirohydrochlorin + NADH + H+ (R03947, EC 1.3.1.76). Catalysed by uroporphyrin-III C-methyltransferase / precorrin-2 dehydrogenase / sirohydrochlorin ferrochelatase: B9057_09925, B9057_07990.
(3) Sirohydrochlorin => Cobalt-sirohydrochlorin. Sirohydrochlorin + Cobalt ion <=> Cobalt-sirohydrochlorin + 2 H+ (R05807, EC 4.99.1.3). Catalysed by sirohydrochlorin cobaltochelatase: B9057_00475.
(4) Cobalt-sirohydrochlorin => Cobalt-factor III. Cobalt-sirohydrochlorin + S-Adenosyl-L-methionine <=> Cobalt-factor III + S-Adenosyl-L-homocysteine (R05808, EC 2.1.1.151). Catalysed by precorrin-2/cobalt-factor-2 C20-methyltransferase: B9057_00490.
(5) Cobalt-factor III => Cobalt-precorrin 4. S-Adenosyl-L-methionine + Cobalt-factor III + Reduced acceptor <=> S-Adenosyl-L-homocysteine + Cobalt-precorrin 4 + Acceptor (R11580, EC 2.1.1.272). Catalysed by cobalt-precorrin 5A hydrolase / cobalt-factor III methyltransferase / precorrin-3B C17-methyltransferase: B9057_00495.
(6) Cobalt-precorrin 4 => Cobalt-precorrin 5A. Cobalt-precorrin 4 + S-Adenosyl-L-methionine <=> Cobalt-precorrin 5A + S-Adenosyl-L-homocysteine (R05810, EC 2.1.1.271). Catalysed by precorrin-4/cobalt-precorrin-4 C11-methyltransferase: B9057_00500.
(7) Cobalt-precorrin 5A => Cobalt-precorrin 5B. Cobalt-precorrin 5A + H2O <=> Cobalt-precorrin 5B + Acetaldehyde (R07772, EC 3.7.1.12). Catalysed by cobalt-precorrin 5A hydrolase / cobalt-factor III methyltransferase / precorrin-3B C17-methyltransferase: B9057_00495.
(8) Cobalt-precorrin 5B => Cobalt-precorrin 6. Cobalt-precorrin 5B + S-Adenosyl-L-methionine <=> Cobalt-precorrin 6 + S-Adenosyl-L-homocysteine (R07773, EC 2.1.1.195). Catalysed by cobalt-precorrin-5B (C1)-methyltransferase: B9057_07300.
(9) Cobalt-precorrin 6 => Cobalt-dihydro-precorrin 6. Cobalt-precorrin 6 + NADH + H+ <=> Cobalt-dihydro-precorrin 6 + NAD+ (R05812, EC 1.3.1.106). Catalysed by precorrin-6A/cobalt-precorrin-6A reductase: B9057_07295.
(10) Cobalt-dihydro-precorrin 6 => Cobalt-precorrin 7. Cobalt-dihydro-precorrin 6 + S-Adenosyl-L-methionine <=> Cobalt-precorrin 7 + S-Adenosyl-L-homocysteine + CO2 (R07774, EC 2.1.1.196). Catalysed by precorrin-6B C5,15-methyltransferase / cobalt-precorrin-6B C5,C15-methyltransferase: B9057_00485.
(11) Cobalt-precorrin 7 => Cobalt-precorrin 8. Cobalt-precorrin 7 + S-Adenosyl-L-methionine <=> Cobalt-precorrin 8 + S-Adenosyl-L-homocysteine (R07775, EC 2.1.1.289). Catalysed by precorrin-6B C5,15-methyltransferase / cobalt-precorrin-6B C5,C15-methyltransferase: B9057_00485.
(12) Cobalt-precorrin 8 <=> Cobyrinate (R05814, EC 5.4.99.60). Catalysed by precorrin-8X/cobalt-precorrin-8 methylmutase: B9057_00480.
(13) Cobyrinate => Cob(II)yrinate a,c diamide. Cobyrinate + 2 L-Glutamine + 2 ATP + 2 H2O <=> Cob(II)yrinate a,c diamide + 2 L-Glutamate + 2 ADP + 2 Orthophosphate (R05815, EC 6.3.5.11). Catalysed by cobyrinic acid a,c-diamide synthase: B9057_07310.

Heme biosynthesis, plants and bacteria, glutamate => heme (module M00121, partly present)
(1) L-Glutamate => L-Glutamyl-tRNA(Glu). tRNA(Glu) + L-Glutamate + ATP <=> L-Glutamyl-tRNA(Glu) + Diphosphate + AMP (R05578, EC 6.1.1.17). Catalysed by glutamyl-tRNA synthetase: B9057_05835, B9057_10930.
(2) L-Glutamyl-tRNA(Glu) => (S)-4-Amino-5-oxopentanoate. Reaction R04109. No gene is listed for this step.
(3) (S)-4-Amino-5-oxopentanoate => 5-Aminolevulinate. 5-Aminolevulinate <=> (S)-4-Amino-5-oxopentanoate (R02272, EC 5.4.3.8). Catalysed by glutamate-1-semialdehyde 2,1-aminomutase: B9057_07490.
(4) 5-Aminolevulinate => Porphobilinogen. 2 5-Aminolevulinate <=> Porphobilinogen + 2 H2O (R00036, EC 4.2.1.24). Catalysed by porphobilinogen synthase: B9057_07175.
(5) Porphobilinogen => Hydroxymethylbilane. 4 Porphobilinogen + H2O <=> Hydroxymethylbilane + 4 Ammonia (R00084, EC 2.5.1.61). Catalysed by hydroxymethylbilane synthase: B9057_11380.
(6) Hydroxymethylbilane => Uroporphyrinogen III. Hydroxymethylbilane <=> Uroporphyrinogen III + H2O (R03165, EC 4.2.1.75). Catalysed by uroporphyrinogen-III synthase: B9057_13985.
(7) Uroporphyrinogen III => Coproporphyrinogen III. Uroporphyrinogen III <=> Coproporphyrinogen III + 4 CO2 (R03197, EC 4.1.1.37). Catalysed by uroporphyrinogen decarboxylase: B9057_11385.
(8) Coproporphyrinogen III => Protoporphyrinogen IX. Coproporphyrinogen III + Oxygen <=> Protoporphyrinogen IX + 2 CO2 + 2 H2O (R03220, EC 1.3.3.3). Catalysed by coproporphyrinogen III oxidase: B9057_11395. Alternatively: Coproporphyrinogen III + 2 S-Adenosyl-L-methionine <=> Protoporphyrinogen IX + 2 CO2 + 2 L-Methionine + 2 5'-Deoxyadenosine (R06895, EC 1.3.98.3). Catalysed by oxygen-independent coproporphyrinogen III oxidase: B9057_12710.
(9) Protoporphyrinogen IX => Protoporphyrin. Protoporphyrinogen IX + 3 Acceptor <=> Protoporphyrin + 3 Reduced acceptor (R12605, EC 1.3.99.-). Catalysed by protoporphyrinogen IX oxidase: B9057_13835.
(10) Protoporphyrin => Heme. Protoporphyrin + Fe2+ <=> Heme + 2 H+ (R00310, EC 4.98.1.1). Catalysed by protoporphyrin/coproporphyrin ferrochelatase: B9057_13690.

Cobalamin biosynthesis, aerobic, uroporphyrinogen III => precorrin 2 => cobyrinate a,c-diamide (module M00925, partly present)
(1) Uroporphyrinogen III => Precorrin 2. Reaction R03194 (B9057_09925, B9057_07990, B9057_07305), as in step 1 of module M00924.
(2) Precorrin 2 => Precorrin 3A. S-Adenosyl-L-methionine + Precorrin 2 <=> S-Adenosyl-L-homocysteine + Precorrin 3A + H+ (R03948, EC 2.1.1.130). Catalysed by precorrin-2/cobalt-factor-2 C20-methyltransferase: B9057_00490.
(3) Precorrin 3A => Precorrin 3B. Reaction R05217. No gene is listed for this step.
(4) Precorrin 3B => Precorrin 4. S-Adenosyl-L-methionine + Precorrin 3B <=> S-Adenosyl-L-homocysteine + Precorrin 4 (R05180, EC 2.1.1.131). Catalysed by cobalt-precorrin 5A hydrolase / cobalt-factor III methyltransferase / precorrin-3B C17-methyltransferase: B9057_00495.
(5) Precorrin 4 => Precorrin 5. S-Adenosyl-L-methionine + Precorrin 4 <=> S-Adenosyl-L-homocysteine + Precorrin 5 (R05181, EC 2.1.1.133). Catalysed by precorrin-4/cobalt-precorrin-4 C11-methyltransferase: B9057_00500.
(6) Precorrin 5 => Precorrin 6X. Reaction R05219. No gene is listed for this step.
(7) Precorrin 6X => Precorrin 6Y. Precorrin 6Y + NADP+ <=> Precorrin 6X + NADPH + H+ (R05150, EC 1.3.1.54). Catalysed by precorrin-6A/cobalt-precorrin-6A reductase: B9057_07295.
(8) Precorrin 6Y => Precorrin 8X. 2 S-Adenosyl-L-methionine + Precorrin 6Y <=> 2 S-Adenosyl-L-homocysteine + Precorrin 8X + CO2 (R05149, EC 2.1.1.132). Catalysed by precorrin-6B C5,15-methyltransferase / cobalt-precorrin-6B C5,C15-methyltransferase: B9057_00485.
(9) Precorrin 8X <=> Hydrogenobyrinate (R05177, EC 5.4.99.61). Catalysed by precorrin-8X/cobalt-precorrin-8 methylmutase: B9057_00480.
(10) Hydrogenobyrinate => Hydrogenobyrinate a,c diamide. Hydrogenobyrinate + 2 L-Glutamine + 2 ATP + 2 H2O <=> Hydrogenobyrinate a,c diamide + 2 Orthophosphate + 2 L-Glutamate + 2 ADP (R05224, EC 6.3.5.9). Catalysed by cobyrinic acid a,c-diamide synthase: B9057_07310.
(11) Hydrogenobyrinate a,c diamide => Cob(II)yrinate a,c diamide. Hydrogenobyrinate a,c diamide + Cobalt ion + ATP + H2O <=> Cob(II)yrinate a,c diamide + Orthophosphate + ADP + H+ (R05227, EC 6.6.1.2). Catalysed by cobaltochelatase CobN: B9057_00405; cobaltochelatase CobS: B9057_09140; cobaltochelatase CobT: B9057_09150.

Further reactions
  Coproporphyrin III => Fe-coproporphyrin III. Fe-coproporphyrin III + 2 H+ <=> Coproporphyrin III + Fe2+ (R11329, EC 4.99.1.9). Catalysed by protoporphyrin/coproporphyrin ferrochelatase: B9057_13690.
  Glycine => 5-Aminolevulinate. Succinyl-CoA + Glycine <=> 5-Aminolevulinate + CoA + CO2 (R00830, EC 2.3.1.37). Catalysed by 5-aminolevulinate synthase: B9057_09705, B9057_03175.
  Sirohydrochlorin => Siroheme. Siroheme + 2 H+ <=> Fe2+ + Sirohydrochlorin (R02864, EC 4.99.1.4). Catalysed by uroporphyrin-III C-methyltransferase / precorrin-2 dehydrogenase / sirohydrochlorin ferrochelatase: B9057_09925, B9057_07990.
  Cob(I)yrinate a,c diamide => Adenosyl cobyrinate a,c diamide. Cob(I)yrinate a,c diamide + ATP <=> Adenosyl cobyrinate a,c diamide + Triphosphate (R05220, EC 2.5.1.17). Catalysed by cob(I)alamin adenosyltransferase: B9057_00855; cob(I)alamin adenosyltransferase: B9057_00395.
  Uroporphyrinogen I => Coproporphyrinogen I. Uroporphyrinogen I <=> Coproporphyrinogen I + 4 CO2 (R04972, EC 4.1.1.37). Catalysed by uroporphyrinogen decarboxylase: B9057_11385.
  Heme => Heme O. Heme + H2O + trans,trans-Farnesyl diphosphate <=> Heme O + Diphosphate (R07411, EC 2.5.1.141). Catalysed by heme o synthase: B9057_01710.
  Heme O => Heme A. Heme O + H2O + 2 Acceptor <=> Heme A + 2 Reduced acceptor (R07412, EC 1.17.99.9). Catalysed by heme a synthase: B9057_06785.
  Cob(I)alamin => Cobamide coenzyme. ATP + Cob(I)alamin <=> Triphosphate + Cobamide coenzyme (R01492, EC 2.5.1.17). Catalysed by cob(I)alamin adenosyltransferase: B9057_00855; cob(I)alamin adenosyltransferase: B9057_00395.
  Cobinamide => Adenosyl cobinamide. ATP + Cobinamide <=> Triphosphate + Adenosyl cobinamide (R07268, EC 2.5.1.17). Catalysed by cob(I)alamin adenosyltransferase: B9057_00855; cob(I)alamin adenosyltransferase: B9057_00395.

Modules complete in this genome
  Cobalamin biosynthesis, cobyrinate a,c-diamide => cobalamin (M00122)
